Ubiquinone biosynthesis in Saccharothrix espanaensis DSM 44229

Genome GCF_000328705.1 (Actinomycetota); 4 of 9 orthologous groups present.

- UbiA, 4-hydroxybenzoate polyprenyltransferase (COG0382; EC 2.5.1.39): BN6_RS24335 (WP_231904738.1, 275 aa)
- UbiH, 2-polyprenyl-6-methoxyphenol hydroxylase (COG0654; EC 1.14.13.240): BN6_RS07600 (WP_015098984.1, 366 aa), BN6_RS10335 (WP_015099552.1, 399 aa), BN6_RS13000 (WP_015100107.1, 414 aa), BN6_RS14040 (WP_015100309.1, 424 aa), BN6_RS15060 (WP_041316843.1, 448 aa), BN6_RS15260 (WP_015100554.1, 370 aa), BN6_RS16985 (WP_015100915.1, 393 aa), BN6_RS17255 (WP_015100970.1, 450 aa), BN6_RS17990 (WP_015101119.1, 385 aa), BN6_RS18855 (WP_015101298.1, 456 aa), BN6_RS19665 (WP_015101462.1, 773 aa), BN6_RS19840 (WP_015101497.1, 483 aa), BN6_RS20175 (WP_015101568.1, 388 aa), BN6_RS20505 (WP_015101634.1, 475 aa), BN6_RS20525 (WP_015101638.1, 387 aa), BN6_RS21380 (WP_041313534.1, 531 aa), BN6_RS21510 (WP_015101835.1, 375 aa), BN6_RS22260 (WP_015101990.1, 404 aa), BN6_RS22615 (WP_041317722.1, 507 aa), BN6_RS22660 (WP_015102073.1, 503 aa), BN6_RS22685 (WP_015102078.1, 404 aa), BN6_RS22775 (WP_015102097.1, 415 aa), BN6_RS22855 (WP_015102113.1, 419 aa), BN6_RS23065 (WP_015102156.1, 361 aa), BN6_RS23675 (WP_015102279.1, 497 aa), BN6_RS24735 (WP_231904742.1, 386 aa), BN6_RS26225 (WP_015102798.1, 507 aa), BN6_RS26245 (WP_015102802.1, 408 aa), BN6_RS26540 (WP_015102862.1, 489 aa), BN6_RS26545 (WP_015102863.1, 488 aa), BN6_RS26720 (WP_015102903.1, 415 aa), BN6_RS28935 (WP_015103379.1, 391 aa), BN6_RS31575 (WP_015103907.1, 400 aa), BN6_RS34730 (WP_015104539.1, 414 aa), BN6_RS34790 (WP_015104551.1, 369 aa), BN6_RS35905 (WP_015104770.1, 396 aa), BN6_RS36295 (WP_015104847.1, 536 aa), BN6_RS37970 (WP_231904855.1, 492 aa), BN6_RS39585 (WP_015105497.1, 337 aa), BN6_RS45065 (WP_015103181.1, 119 aa), BN6_RS49620 (WP_051075595.1, 480 aa)
- AarF, Probable protein kinase of UbiI (COG0661): BN6_RS05005 (WP_015098456.1, 436 aa), BN6_RS16225 (WP_158509391.1, 477 aa), BN6_RS36320 (WP_051076089.1, 619 aa)
- UbiG, 2-polyprenyl-6-hydroxyphenol methylase (COG2227; EC 2.1.1.222): BN6_RS11030 (WP_041316496.1, 180 aa), BN6_RS12020 (WP_015099897.1, 257 aa), BN6_RS18200 (WP_162164593.1, 214 aa), BN6_RS23350 (WP_041317826.1, 221 aa), BN6_RS24920 (WP_015102527.1, 245 aa), BN6_RS26660 (WP_015102888.1, 518 aa), BN6_RS28830 (WP_015103358.1, 267 aa), BN6_RS33445 (WP_015104281.1, 240 aa), BN6_RS35055 (WP_041315191.1, 248 aa)
Not found in this genome: UbiC (COG3161), UbiD (COG0043), UbiX (COG0163), COQ7 (COG2941), COQ4 (COG5031)
